EMBL GEMs Paenibacillus naphthalenovorans 32O Y: Cell Envelope Biosynthesis
Organism: Paenibacillus naphthalenovorans 32O Y
96 reactions and 37 genes.
The model file names no subsystems; reactions are grouped by the subsystem or pathway that their identifiers have in BiGG, VMH, KEGG or MetaCyc, so a group may be only a fragment of its pathway.

1. 3-oxoacyl-[acyl-carrier-protein] reductase (n-C4:0), EC 1.1.1.100
   Acetoacetyl-ACP + H+ + Nicotinamide adenine dinucleotide phosphate - reduced <=> (3R)-3-Hydroxyacyl-[acyl-carrier protein] + Nicotinamide adenine dinucleotide phosphate  (cytosol)
   Genes: WP_054818114.1 or WP_062407797.1 or WP_082660837.1 or WP_082660993.1

2. 3-hydroxyacyl-[acyl-carrier-protein] dehydratase (n-C4:0), EC 4.2.1.58
   (3R)-3-Hydroxyacyl-[acyl-carrier protein] => But-2-enoyl-[acyl-carrier protein] + H2O  (cytosol)

3. Enoyl-[acyl-carrier-protein] reductase (NADH) (n-C4:0), EC 2.3.1.-
   But-2-enoyl-[acyl-carrier protein] + H+ + Nicotinamide adenine dinucleotide - reduced => Butyryl-ACP (n-C4:0ACP) + Nicotinamide adenine dinucleotide  (cytosol)

4. 3-oxoacyl-[acyl-carrier-protein] synthase (n-C6:0), EC 2.3.1.86
   Butyryl-ACP (n-C4:0ACP) + H+ + Malonyl-[acyl-carrier protein] => 3-Oxohexanoyl-[acyl-carrier protein] + Acyl carrier protein + CO2  (cytosol)
   Genes: WP_054818953.1 or WP_062407911.1

5. 3-oxoacyl-[acyl-carrier-protein] reductase (n-C6:0), EC 2.3.1.86
   3-Oxohexanoyl-[acyl-carrier protein] + H+ + Nicotinamide adenine dinucleotide phosphate - reduced <=> (R)-3-Hydroxyhexanoyl-[acyl-carrier protein] + Nicotinamide adenine dinucleotide phosphate  (cytosol)
   Genes: WP_054818114.1 or WP_062407797.1 or WP_082660837.1 or WP_082660993.1

6. 3-hydroxyacyl-[acyl-carrier-protein] dehydratase (n-C6:0), EC 4.2.1.59
   (R)-3-Hydroxyhexanoyl-[acyl-carrier protein] => H2O + Trans-Hex-2-enoyl-[acyl-carrier protein]  (cytosol)

7. Enoyl-[acyl-carrier-protein] reductase (NADH) (n-C6:0), EC 2.3.1.-
   H+ + Nicotinamide adenine dinucleotide - reduced + Trans-Hex-2-enoyl-[acyl-carrier protein] => Hexanoyl-ACP (n-C6:0ACP) + Nicotinamide adenine dinucleotide  (cytosol)

8. 3-oxoacyl-[acyl-carrier-protein] synthase (n-C8:0), EC 2.3.1.86
   H+ + Hexanoyl-ACP (n-C6:0ACP) + Malonyl-[acyl-carrier protein] => 3-Oxooctanoyl-[acyl-carrier protein] + Acyl carrier protein + CO2  (cytosol)
   Genes: WP_054818953.1 or WP_062407911.1

9. 3-oxoacyl-[acyl-carrier-protein] reductase (n-C8:0), EC 2.3.1.86
   3-Oxooctanoyl-[acyl-carrier protein] + H+ + Nicotinamide adenine dinucleotide phosphate - reduced <=> (R)-3-Hydroxyoctanoyl-[acyl-carrier protein] + Nicotinamide adenine dinucleotide phosphate  (cytosol)
   Genes: WP_054818114.1 or WP_062407797.1 or WP_082660837.1 or WP_082660993.1

10. 3-hydroxyacyl-[acyl-carrier-protein] dehydratase (n-C8:0), EC 4.2.1.59
   (R)-3-Hydroxyoctanoyl-[acyl-carrier protein] => H2O + Trans-Oct-2-enoyl-[acyl-carrier protein]  (cytosol)

11. Enoyl-[acyl-carrier-protein] reductase (NADH) (n-C8:0), EC 2.3.1.-
   H+ + Nicotinamide adenine dinucleotide - reduced + Trans-Oct-2-enoyl-[acyl-carrier protein] => Nicotinamide adenine dinucleotide + Octanoyl-ACP (n-C8:0ACP)  (cytosol)

12. 3-oxoacyl-[acyl-carrier-protein] synthase (n-C10:0), EC 2.3.1.86
   H+ + Malonyl-[acyl-carrier protein] + Octanoyl-ACP (n-C8:0ACP) => 3-Oxodecanoyl-[acyl-carrier protein] + Acyl carrier protein + CO2  (cytosol)
   Genes: WP_054818953.1 or WP_062407911.1

13. 3-oxoacyl-[acyl-carrier-protein] reductase (n-C10:0), EC 2.3.1.86
   3-Oxodecanoyl-[acyl-carrier protein] + H+ + Nicotinamide adenine dinucleotide phosphate - reduced <=> (R)-3-Hydroxydecanoyl-[acyl-carrier protein] + Nicotinamide adenine dinucleotide phosphate  (cytosol)
   Genes: WP_054818114.1 or WP_062407797.1 or WP_082660837.1 or WP_082660993.1

14. 3-hydroxyacyl-[acyl-carrier-protein] dehydratase (n-C10:0), EC 4.2.1.59
   (R)-3-Hydroxydecanoyl-[acyl-carrier protein] => H2O + Trans-Dec-2-enoyl-[acyl-carrier protein]  (cytosol)

15. Trans-2-decenoyl-ACP isomerase
   Trans-Dec-2-enoyl-[acyl-carrier protein] <=> Cis-dec-3-enoyl-[acyl-carrier protein] (n-C10:1)  (cytosol)

16. 3-oxoacyl-[acyl-carrier-protein] synthase (n-C12:1), EC 2.3.1.41
   Cis-dec-3-enoyl-[acyl-carrier protein] (n-C10:1) + H+ + Malonyl-[acyl-carrier protein] => 3-oxo-cis-dodec-5-enoyl-[acyl-carrier protein] + Acyl carrier protein + CO2  (cytosol)
   Genes: WP_054818953.1 or WP_062407911.1

17. 3-oxoacyl-[acyl-carrier-protein] reductase (n-C12:1), EC 1.1.1.100
   3-oxo-cis-dodec-5-enoyl-[acyl-carrier protein] + H+ + Nicotinamide adenine dinucleotide phosphate - reduced => (R)-3-hydroxy-cis-dodec-5-enoyl-[acyl-carrier protein] + Nicotinamide adenine dinucleotide phosphate  (cytosol)
   Genes: WP_054818114.1 or WP_062407797.1 or WP_082660837.1 or WP_082660993.1

18. 3-hydroxyacyl-[acyl-carrier-protein] dehydratase (n-C12:1), EC 4.2.1.61
   (R)-3-hydroxy-cis-dodec-5-enoyl-[acyl-carrier protein] => H2O + Trans-3-cis-5-dodecenoyl-[acyl-carrier protein]  (cytosol)

19. Enoyl-[acyl-carrier-protein] reductase (NADH) (n-C12:1), EC 1.3.1.9
   H+ + Nicotinamide adenine dinucleotide - reduced + Trans-3-cis-5-dodecenoyl-[acyl-carrier protein] => Cis-dodec-5-enoyl-[acyl-carrier protein] (n-C12:1) + Nicotinamide adenine dinucleotide  (cytosol)

20. 3-oxoacyl-[acyl-carrier-protein] synthase (n-C14:1), EC 2.3.1.41
   Cis-dodec-5-enoyl-[acyl-carrier protein] (n-C12:1) + H+ + Malonyl-[acyl-carrier protein] => 3-oxo-cis-myristol-7-eoyl-[acyl-carrier protein] + Acyl carrier protein + CO2  (cytosol)
   Genes: WP_054818953.1 or WP_062407911.1

21. 3-oxoacyl-[acyl-carrier-protein] reductase (n-C14:1), EC 1.1.1.100
   3-oxo-cis-myristol-7-eoyl-[acyl-carrier protein] + H+ + Nicotinamide adenine dinucleotide phosphate - reduced => (R)-3-hydroxy-cis-myristol-7-eoyl-[acyl-carrier protein] + Nicotinamide adenine dinucleotide phosphate  (cytosol)
   Genes: WP_054818114.1 or WP_062407797.1 or WP_082660837.1 or WP_082660993.1

22. 3-hydroxyacyl-[acyl-carrier-protein] dehydratase (n-C14:1), EC 4.2.1.61
   (R)-3-hydroxy-cis-myristol-7-eoyl-[acyl-carrier protein] => H2O + Trans-3-cis-7-myristoleoyl-[acyl-carrier protein]  (cytosol)

23. Enoyl-[acyl-carrier-protein] reductase (NADPH) (n-C14:1), EC 1.3.1.10
   H+ + Nicotinamide adenine dinucleotide phosphate - reduced + Trans-3-cis-7-myristoleoyl-[acyl-carrier protein] => Nicotinamide adenine dinucleotide phosphate + Cis-tetradec-7-enoyl-[acyl-carrier protein] (n-C14:1)  (cytosol)

24. 3-oxoacyl-[acyl-carrier-protein] synthase (n-C16:1), EC 2.3.1.41
   H+ + Malonyl-[acyl-carrier protein] + Cis-tetradec-7-enoyl-[acyl-carrier protein] (n-C14:1) => 3-oxo-cis-palm-9-eoyl-[acyl-carrier protein] + Acyl carrier protein + CO2  (cytosol)
   Genes: WP_054818953.1 or WP_062407911.1

25. 3-oxoacyl-[acyl-carrier-protein] reductase (n-C16:1), EC 1.1.1.100
   3-oxo-cis-palm-9-eoyl-[acyl-carrier protein] + H+ + Nicotinamide adenine dinucleotide phosphate - reduced => (R)-3-hydroxy-cis-palm-9-eoyl-[acyl-carrier protein] + Nicotinamide adenine dinucleotide phosphate  (cytosol)
   Genes: WP_054818114.1 or WP_062407797.1 or WP_082660837.1 or WP_082660993.1

26. 3-hydroxyacyl-[acyl-carrier-protein] dehydratase (n-C16:1), EC 4.2.1.61
   (R)-3-hydroxy-cis-palm-9-eoyl-[acyl-carrier protein] => H2O + Trans-3-cis-9-palmitoleoyl-[acyl-carrier protein]  (cytosol)

27. Enoyl-[acyl-carrier-protein] reductase (NADH) (n-C16:1), EC 1.3.1.9
   H+ + Nicotinamide adenine dinucleotide - reduced + Trans-3-cis-9-palmitoleoyl-[acyl-carrier protein] => Cis-hexadec-9-enoyl-[acyl-carrier protein] (n-C16:1) + Nicotinamide adenine dinucleotide  (cytosol)

28. 3-oxoacyl-[acyl-carrier-protein] synthase (n-C18:1), EC 2.3.1.179
   H+ + Cis-hexadec-9-enoyl-[acyl-carrier protein] (n-C16:1) + Malonyl-[acyl-carrier protein] => 3-oxo-cis-vacc-11-enoyl-[acyl-carrier protein] + Acyl carrier protein + CO2  (cytosol)
   Genes: WP_054818953.1 or WP_062407911.1

29. 3-oxoacyl-[acyl-carrier-protein] reductase (n-C18:1), EC 1.1.1.100
   3-oxo-cis-vacc-11-enoyl-[acyl-carrier protein] + H+ + Nicotinamide adenine dinucleotide phosphate - reduced => (R)-3-hydroxy-cis-vacc-11-enoyl-[acyl-carrier protein] + Nicotinamide adenine dinucleotide phosphate  (cytosol)
   Genes: WP_054818114.1 or WP_062407797.1 or WP_082660837.1 or WP_082660993.1

30. 3-hydroxyacyl-[acyl-carrier-protein] dehydratase (n-C18:1), EC 4.2.1.61
   (R)-3-hydroxy-cis-vacc-11-enoyl-[acyl-carrier protein] => H2O + Trans-3-cis-11-vacceoyl-[acyl-carrier protein]  (cytosol)

31. Enoyl-[acyl-carrier-protein] reductase (NADH) (n-C18:1), EC 1.3.1.9
   H+ + Nicotinamide adenine dinucleotide - reduced + Trans-3-cis-11-vacceoyl-[acyl-carrier protein] => Nicotinamide adenine dinucleotide + Cis-octadec-11-enoyl-[acyl-carrier protein] (n-C18:1)  (cytosol)

32. Enoyl-[acyl-carrier-protein] reductase (NADPH) (n-C18:1), EC 1.3.1.10
   H+ + Nicotinamide adenine dinucleotide phosphate - reduced + Trans-3-cis-11-vacceoyl-[acyl-carrier protein] => Nicotinamide adenine dinucleotide phosphate + Cis-octadec-11-enoyl-[acyl-carrier protein] (n-C18:1)  (cytosol)

33. Acyl-[acyl-carrier-protein] synthetase (n-C14:0), EC 6.2.1.20
   Acyl carrier protein + ATP + Tetradecanoate (n-C14:0) => AMP + Myristoyl-ACP (n-C14:0ACP) + Diphosphate  (cytosol)

34. 3-oxoacyl-[acyl-carrier-protein] synthase (n-C16:0), EC 2.3.1.86
   H+ + Malonyl-[acyl-carrier protein] + Myristoyl-ACP (n-C14:0ACP) => 3-Oxohexadecanoyl-[acyl-carrier protein] + Acyl carrier protein + CO2  (cytosol)
   Genes: WP_054818953.1 or WP_062407911.1

35. 3-oxoacyl-[acyl-carrier-protein] reductase (n-C16:0), EC 2.3.1.86
   3-Oxohexadecanoyl-[acyl-carrier protein] + H+ + Nicotinamide adenine dinucleotide phosphate - reduced <=> R-3-hydroxypalmitoyl-[acyl-carrier protein] + Nicotinamide adenine dinucleotide phosphate  (cytosol)
   Genes: WP_054818114.1 or WP_062407797.1 or WP_082660837.1 or WP_082660993.1

36. 3-hydroxyacyl-[acyl-carrier-protein] dehydratase (n-C16:0), EC 4.2.1.59
   R-3-hydroxypalmitoyl-[acyl-carrier protein] => H2O + Trans-Hexadec-2-enoyl-[acyl-carrier protein]  (cytosol)

37. Enoyl-[acyl-carrier-protein] reductase (NADPH) (n-C16:0), EC 1.3.1.10
   H+ + Nicotinamide adenine dinucleotide phosphate - reduced + Trans-Hexadec-2-enoyl-[acyl-carrier protein] => Nicotinamide adenine dinucleotide phosphate + Palmitoyl-ACP (n-C16:0ACP)  (cytosol)

38. 3-oxoacyl-[acyl-carrier-protein] synthase (n-C18:0), EC 2.3.1.41
   H+ + Malonyl-[acyl-carrier protein] + Palmitoyl-ACP (n-C16:0ACP) => 3-Oxooctadecanoyl-[acyl-carrier protein] + Acyl carrier protein + CO2  (cytosol)
   Genes: WP_054818953.1 or WP_062407911.1

39. 3-oxoacyl-[acyl-carrier-protein] reductase (n-C18:0), EC 1.1.1.100
   3-Oxooctadecanoyl-[acyl-carrier protein] + H+ + Nicotinamide adenine dinucleotide phosphate - reduced <=> (R)-3-Hydroxyoctadecanoyl-[acyl-carrier protein] + Nicotinamide adenine dinucleotide phosphate  (cytosol)
   Genes: WP_054818114.1 or WP_062407797.1 or WP_082660837.1 or WP_082660993.1

40. 3-hydroxyacyl-[acyl-carrier-protein] dehydratase (n-C18:0), EC 4.2.1.61
   (R)-3-Hydroxyoctadecanoyl-[acyl-carrier protein] => H2O + Trans-octadec-2-enoyl-[acyl-carrier protein]  (cytosol)

41. Enoyl-[acyl-carrier-protein] reductase (NADH) (n-C18:0), EC 1.3.1.9
   H+ + Nicotinamide adenine dinucleotide - reduced + Trans-octadec-2-enoyl-[acyl-carrier protein] => Nicotinamide adenine dinucleotide + Octadecanoyl-ACP (n-C18:0ACP)  (cytosol)

42. Acyl-[acyl-carrier-protein] synthetase  (n-C16:0), EC 6.2.1.20
   Acyl carrier protein + ATP + Hexadecanoate (n-C16:0) => AMP + Palmitoyl-ACP (n-C16:0ACP) + Diphosphate  (cytosol)

43. Acyl-[acyl-carrier-protein] synthetase  (n-C16:1)
   Acyl carrier protein + ATP + Hexadecenoate (n-C16:1) => AMP + Cis-hexadec-9-enoyl-[acyl-carrier protein] (n-C16:1) + Diphosphate  (cytosol)

44. Acyl-[acyl-carrier-protein] synthetase  (n-C18:0), EC 6.2.1.20
   Acyl carrier protein + ATP + Octadecanoate (n-C18:0) => AMP + Octadecanoyl-ACP (n-C18:0ACP) + Diphosphate  (cytosol)

45. Acyl-[acyl-carrier-protein] synthetase  (n-C10:0), EC 6.2.1.20
   Acyl carrier protein + ATP + Decanoate (n-C10:0) => AMP + Decanoyl-ACP (n-C10:0ACP) + Diphosphate  (cytosol)

46. 3-oxoacyl-[acyl-carrier-protein] synthase (n-C12:0), EC 2.3.1.86
   Decanoyl-ACP (n-C10:0ACP) + H+ + Malonyl-[acyl-carrier protein] => 3-Oxododecanoyl-[acyl-carrier protein] + Acyl carrier protein + CO2  (cytosol)
   Genes: WP_054818953.1 or WP_062407911.1

47. 3-oxoacyl-[acyl-carrier-protein] reductase (n-C12:0), EC 2.3.1.86
   3-Oxododecanoyl-[acyl-carrier protein] + H+ + Nicotinamide adenine dinucleotide phosphate - reduced <=> (R)-3-Hydroxydodecanoyl-[acyl-carrier protein] + Nicotinamide adenine dinucleotide phosphate  (cytosol)
   Genes: WP_054818114.1 or WP_062407797.1 or WP_082660837.1 or WP_082660993.1

48. 3-hydroxyacyl-[acyl-carrier-protein] dehydratase (n-C12:0), EC 4.2.1.59
   (R)-3-Hydroxydodecanoyl-[acyl-carrier protein] => H2O + Trans-Dodec-2-enoyl-[acyl-carrier protein]  (cytosol)

49. Enoyl-[acyl-carrier-protein] reductase (NADH) (n-C12:0), EC 2.3.1.-
   H+ + Nicotinamide adenine dinucleotide - reduced + Trans-Dodec-2-enoyl-[acyl-carrier protein] => Dodecanoyl-ACP (n-C12:0ACP) + Nicotinamide adenine dinucleotide  (cytosol)

50. 3-oxoacyl-[acyl-carrier-protein] synthase (n-C14:0), EC 2.3.1.86
   Dodecanoyl-ACP (n-C12:0ACP) + H+ + Malonyl-[acyl-carrier protein] => 3-Oxotetradecanoyl-[acyl-carrier protein] + Acyl carrier protein + CO2  (cytosol)
   Genes: WP_054818953.1 or WP_062407911.1

51. 3-oxoacyl-[acyl-carrier-protein] reductase (n-C14:0), EC 2.3.1.86
   3-Oxotetradecanoyl-[acyl-carrier protein] + H+ + Nicotinamide adenine dinucleotide phosphate - reduced <=> (R)-3-Hydroxytetradecanoyl-[acyl-carrier protein] + Nicotinamide adenine dinucleotide phosphate  (cytosol)
   Genes: WP_054818114.1 or WP_062407797.1 or WP_082660837.1 or WP_082660993.1

52. 3-hydroxyacyl-[acyl-carrier-protein] dehydratase (n-C14:0), EC 4.2.1.59
   (R)-3-Hydroxytetradecanoyl-[acyl-carrier protein] => H2O + Trans-Tetradec-2-enoyl-[acyl-carrier protein]  (cytosol)

53. Enoyl-[acyl-carrier-protein] reductase (NADH) (n-C14:0), EC 2.3.1.-
   H+ + Nicotinamide adenine dinucleotide - reduced + Trans-Tetradec-2-enoyl-[acyl-carrier protein] => Myristoyl-ACP (n-C14:0ACP) + Nicotinamide adenine dinucleotide  (cytosol)

54. D-alanine-D-alanine ligase (reversible), EC 6.3.2.4
   2 D-Alanine + ATP <=> ADP + D-Alanyl-D-alanine + H+ + Phosphate  (cytosol)
   Genes: WP_062406398.1

55. UDP-N-acetylmuramoyl-L-alanyl-D-glutamyl-meso-2,6-diaminopimeloyl-D-alanyl-D-alanine synthetase, EC 6.3.2.10
   D-Alanyl-D-alanine + ATP + UDP-N-acetylmuramoyl-L-alanyl-D-gamma-glutamyl-meso-2,6-diaminopimelate => ADP + H+ + Phosphate + UDP-N-acetylmuramoyl-L-alanyl-D-glutamyl-meso-2,6-diaminopimeloyl-D-alanyl-D-alanine  (cytosol)
   Genes: WP_062406397.1

56. Phospho-N-acetylmuramoyl-pentapeptide-transferase (meso-2,6-diaminopimelate), EC 2.7.8.13
   Undecaprenyl phosphate + UDP-N-acetylmuramoyl-L-alanyl-D-glutamyl-meso-2,6-diaminopimeloyl-D-alanyl-D-alanine => Undecaprenyl-diphospho-N-acetylmuramoyl-L-alanyl-D-glutamyl-meso-2,6-diaminopimeloyl-D-alanyl-D-alanine + UMP  (cytosol)
   Genes: WP_062407650.1

57. UDP-N-acetylglucosamine-N-acetylmuramyl-(pentapeptide)pyrophosphoryl-undecaprenol N-acetylglucosamine transferase, EC 2.4.1.227
   UDP-N-acetyl-D-glucosamine + Undecaprenyl-diphospho-N-acetylmuramoyl-L-alanyl-D-glutamyl-meso-2,6-diaminopimeloyl-D-alanyl-D-alanine => H+ + Undecaprenyl-diphospho-N-acetylmuramoyl-(N-acetylglucosamine)-L-ala-D-glu-meso-2,6-diaminopimeloyl-D-ala-D-ala + UDP  (cytosol)
   Genes: WP_062407652.1 or WP_062409846.1

58. Fatty-acid-CoA ligase (decanoate transport via vectoral Co-A coupling)
   ATP [cytosol] + Coenzyme A [cytosol] + Decanoate (n-C10:0) [periplasm] + H+ [periplasm] => AMP [cytosol] + Decanoyl-CoA (n-C10:0CoA) [cytosol] + H+ [cytosol] + Diphosphate [cytosol]
   Genes: WP_062408175.1 or WP_062409138.1 or WP_082660922.1

59. Fatty-acid-CoA thioesterase (decanoate), EC 3.1.2.2
   Decanoyl-CoA (n-C10:0CoA) + H2O => Coenzyme A + Decanoate (n-C10:0) + H+  (cytosol)

60. Fatty-acid-CoA ligase (dodecanoate transport via vectoral Co-A coupling)
   ATP [cytosol] + Coenzyme A [cytosol] + Dodecanoate (n-C12:0) [periplasm] + H+ [periplasm] => AMP [cytosol] + Dodecanoyl-CoA (n-C12:0CoA) [cytosol] + H+ [cytosol] + Diphosphate [cytosol]
   Genes: WP_062408175.1 or WP_062409138.1 or WP_082660922.1

61. Fatty-acid-CoA ligase (tetradecanoate transport via vectoral Co-A coupling)
   ATP [cytosol] + Coenzyme A [cytosol] + H+ [periplasm] + Tetradecanoate (n-C14:0) [periplasm] => AMP [cytosol] + H+ [cytosol] + Diphosphate [cytosol] + Tetradecanoyl-CoA (n-C14:0CoA) [cytosol]
   Genes: WP_062408175.1 or WP_062409138.1 or WP_082660922.1

62. Fatty-acid-CoA thioesterase (tetradecanoate), EC 3.1.2.2
   H2O + Tetradecanoyl-CoA (n-C14:0CoA) => Coenzyme A + H+ + Tetradecanoate (n-C14:0)  (cytosol)
   Genes: WP_054819373.1

63. Fatty-acid-CoA ligase (tetradecenoate transport via vectoral Co-A coupling)
   ATP [cytosol] + Coenzyme A [cytosol] + H+ [periplasm] + Tetradecenoate (n-C14:1) [periplasm] => AMP [cytosol] + H+ [cytosol] + Diphosphate [cytosol] + Tetradecenoyl-CoA (n-C14:1CoA) [cytosol]
   Genes: WP_062408175.1 or WP_062409138.1 or WP_082660922.1

64. Fatty-acid-CoA ligase (hexadecanoate transport via vectoral Co-A coupling)
   ATP [cytosol] + Coenzyme A [cytosol] + H+ [periplasm] + Hexadecanoate (n-C16:0) [periplasm] => AMP [cytosol] + H+ [cytosol] + Palmitoyl-CoA (n-C16:0CoA) [cytosol] + Diphosphate [cytosol]
   Genes: WP_062408175.1 or WP_062409138.1 or WP_082660922.1

65. Fatty-acid-CoA thioesterase (hexadecanoate), EC 3.1.2.22
   H2O + Palmitoyl-CoA (n-C16:0CoA) => Coenzyme A + H+ + Hexadecanoate (n-C16:0)  (cytosol)
   Genes: WP_054819373.1

66. Fatty-acid-CoA ligase (hexadecenoate transport via vectoral Co-A coupling)
   ATP [cytosol] + Coenzyme A [cytosol] + H+ [periplasm] + Hexadecenoate (n-C16:1) [periplasm] => AMP [cytosol] + H+ [cytosol] + Hexadecenoyl-CoA (n-C16:1CoA) [cytosol] + Diphosphate [cytosol]
   Genes: WP_062408175.1 or WP_062409138.1 or WP_082660922.1

67. Fatty-acid-CoA thioesterase (hexadecenoate)
   H2O + Hexadecenoyl-CoA (n-C16:1CoA) => Coenzyme A + H+ + Hexadecenoate (n-C16:1)  (cytosol)
   Genes: WP_054819373.1

68. Fatty-acid-CoA ligase (octadecanoate transport via vectoral Co-A coupling)
   ATP [cytosol] + Coenzyme A [cytosol] + H+ [periplasm] + Octadecanoate (n-C18:0) [periplasm] => AMP [cytosol] + H+ [cytosol] + Diphosphate [cytosol] + Stearoyl-CoA (n-C18:0CoA) [cytosol]
   Genes: WP_062408175.1 or WP_062409138.1 or WP_082660922.1

69. Fatty-acid-CoA ligase (octadecenoate transport via vectoral Co-A coupling)
   ATP [cytosol] + Coenzyme A [cytosol] + H+ [periplasm] + Octadecenoate (n-C18:1) [periplasm] => AMP [cytosol] + H+ [cytosol] + Octadecenoyl-CoA (n-C18:1CoA) [cytosol] + Diphosphate [cytosol]
   Genes: WP_062408175.1 or WP_062409138.1 or WP_082660922.1

70. Fatty-acid-CoA ligase (hexanoate transport via vectoral Co-A coupling)
   ATP [cytosol] + Coenzyme A [cytosol] + H+ [periplasm] + Hexanoate (n-C6:0) [periplasm] => AMP [cytosol] + H+ [cytosol] + Hexanoyl-CoA (n-C6:0CoA) [cytosol] + Diphosphate [cytosol]
   Genes: WP_062408175.1 or WP_062409138.1 or WP_082660922.1

71. Fatty-acid-CoA ligase (octanoate transport via vectoral Co-A coupling)
   ATP [cytosol] + Coenzyme A [cytosol] + H+ [periplasm] + Octanoate (n-C8:0) [periplasm] => AMP [cytosol] + H+ [cytosol] + Octanoyl-CoA (n-C8:0CoA) [cytosol] + Diphosphate [cytosol]
   Genes: WP_062408175.1 or WP_062409138.1 or WP_082660922.1

72. Glucosamine-1-phosphate N-acetyltransferase, EC 2.3.1.157
   Acetyl-CoA + D-Glucosamine 1-phosphate => N-Acetyl-D-glucosamine 1-phosphate + Coenzyme A + H+  (cytosol)
   Genes: WP_062410333.1

73. UDP-N-acetylglucosamine diphosphorylase, EC 2.7.7.23
   N-Acetyl-D-glucosamine 1-phosphate + H+ + UTP => Diphosphate + UDP-N-acetyl-D-glucosamine  (cytosol)
   Genes: WP_062410333.1

74. UDP-N-acetylglucosamine 1-carboxyvinyltransferase, EC 2.5.1.7
   Phosphoenolpyruvate + UDP-N-acetyl-D-glucosamine => Phosphate + UDP-N-acetyl-3-O-(1-carboxyvinyl)-D-glucosamine  (cytosol)
   Genes: WP_054817045.1 or WP_062407654.1 or WP_062409015.1 or WP_062411090.1

75. UDP-N-acetylenolpyruvoylglucosamine reductase, EC 1.3.1.98
   H+ + Nicotinamide adenine dinucleotide phosphate - reduced + UDP-N-acetyl-3-O-(1-carboxyvinyl)-D-glucosamine => Nicotinamide adenine dinucleotide phosphate + UDP-N-acetylmuramate  (cytosol)
   Genes: WP_054818072.1

76. UDP-N-acetylmuramoyl-L-alanine synthetase, EC 6.3.2.8
   L-Alanine + ATP + UDP-N-acetylmuramate => ADP + H+ + Phosphate + UDP-N-acetylmuramoyl-L-alanine  (cytosol)
   Genes: WP_054819255.1

77. UDP-N-acetylmuramoyl-L-alanyl-D-glutamate synthetase, EC 6.3.2.9
   ATP + D-Glutamate + UDP-N-acetylmuramoyl-L-alanine => ADP + H+ + Phosphate + UDP-N-acetylmuramoyl-L-alanyl-D-glutamate  (cytosol)
   Genes: WP_062410862.1

78. UDP-N-acetylmuramoyl-L-alanyl-D-glutamyl-meso-2,6-diaminopimelate synthetase, EC 6.3.2.13
   Meso-2,6-Diaminoheptanedioate + ATP + UDP-N-acetylmuramoyl-L-alanyl-D-glutamate => ADP + H+ + Phosphate + UDP-N-acetylmuramoyl-L-alanyl-D-gamma-glutamyl-meso-2,6-diaminopimelate  (cytosol)
   Genes: WP_062407648.1

79. UTP-glucose-1-phosphate uridylyltransferase (irreversible), EC 2.7.7.9
   D-Glucose 1-phosphate + H+ + UTP => Diphosphate + UDPglucose  (cytosol)
   Genes: WP_054818392.1 or WP_062406767.1

80. UDPglucose 6-dehydrogenase, EC 1.1.1.22
   H2O + 2 Nicotinamide adenine dinucleotide + UDPglucose => 3 H+ + 2 Nicotinamide adenine dinucleotide - reduced + UDP-D-glucuronate  (cytosol)
   Genes: WP_054817093.1 or WP_062409904.1 or WP_062411085.1

81. Glutamine-fructose-6-phosphate transaminase, EC 2.6.1.16
   D-Fructose 6-phosphate + L-Glutamine => D-Glucosamine 6-phosphate + L-Glutamate  (cytosol)
   Genes: WP_062410419.1

82. Phosphoglucosamine mutase, EC 5.4.2.10
   D-Glucosamine 1-phosphate <=> D-Glucosamine 6-phosphate  (cytosol)
   Genes: WP_062410418.1

83. Glutamate racemase, EC 5.1.1.3
   D-Glutamate <=> L-Glutamate  (cytosol)
   Genes: WP_054819075.1

84. Murein D,D-carboxypeptidase (murein5p3p) (periplasm), EC 3.4.16.4
   H2O + Two linked disacharide pentapeptide and tripeptide murein units (uncrosslinked, middle of chain) => D-Alanine + Two linked disacharide tetrapeptide and tripeptide murein units (uncrosslinked, middle of chain)  (extracellular space)
   Genes: WP_062408910.1

85. Murein polymerizing transglycosylase
   2 Undecaprenyl-diphospho-N-acetylmuramoyl-(N-acetylglucosamine)-L-ala-D-glu-meso-2,6-diaminopimeloyl-D-ala-D-ala => 2 H+ + Two linked disacharide pentapeptide murein units (uncrosslinked, middle of chain) + 2 Undecaprenyl diphosphate  (extracellular space)
   Genes: WP_082660908.1

86. Murein crosslinking transpeptidase 1A:(A2pm->D-ala) (periplasm)
   Two linked disacharide pentapeptide murein units (uncrosslinked, middle of chain) => D-Alanine + Two disacharide linked murein units, pentapeptide crosslinked tetrapeptide (A2pm->D-ala) (middle of chain)  (extracellular space)
   Genes: WP_082660908.1

87. Murein D,D-carboxypeptidase (murein5px4p) (periplasm), EC 3.4.16.4
   H2O + Two disacharide linked murein units, pentapeptide crosslinked tetrapeptide (A2pm->D-ala) (middle of chain) => D-Alanine + Two disacharide linked murein units, tetrapeptide corsslinked tetrapeptide (A2pm->D-ala) (middle of chain)  (extracellular space)
   Genes: WP_062408910.1

88. Murein crosslinking transpeptidase 1B:(A2pm->A2pm) (periplasm)
   Two linked disacharide pentapeptide murein units (uncrosslinked, middle of chain) => D-Alanyl-D-alanine + Two disacharide linked murein units, pentapeptide corsslinked tripeptide (A2pm->A2pm) (middle of chain)  (extracellular space)
   Genes: WP_082660908.1

89. Murein D,D-carboxypeptidase (murein5p5p) (periplasm), EC 3.4.16.4
   H2O + Two linked disacharide pentapeptide murein units (uncrosslinked, middle of chain) => D-Alanine + Two linked disacharide pentapeptide and tetrapeptide murein units (uncrosslinked, middle of chain)  (extracellular space)
   Genes: WP_062408910.1

90. Murein D,D-carboxypeptidase (murein5p4p) (periplasm), EC 3.4.16.4
   H2O + Two linked disacharide pentapeptide and tetrapeptide murein units (uncrosslinked, middle of chain) => D-Alanine + Two linked disacharide tetrapeptide murein units (uncrosslinked, middle of chain)  (extracellular space)
   Genes: WP_062408910.1

91. Murein polymerizing transglycosylase 2 (three linked units)
   Two linked disacharide pentapeptide murein units (uncrosslinked, middle of chain) + Undecaprenyl-diphospho-N-acetylmuramoyl-(N-acetylglucosamine)-L-ala-D-glu-meso-2,6-diaminopimeloyl-D-ala-D-ala => H+ + Three linked disacharide pentapeptide murein units (uncrosslinked, middle of chain) + Undecaprenyl diphosphate  (extracellular space)
   Genes: WP_082660908.1

92. Murein crosslinking transpeptidase 1A:(A2pm->D-ala) (periplasm)
   Three linked disacharide pentapeptide murein units (uncrosslinked, middle of chain) => 2 D-Alanine + Three disacharide linked murein units (pentapeptide crosslinked tetrapeptide (A2pm->D-ala) tetrapeptide corsslinked tetrapeptide (A2pm->D-ala)) (middle of chain)  (extracellular space)
   Genes: WP_082660908.1

93. Murein D,D-carboxypeptidase (murein5px4px4p) (periplasm), EC 3.4.16.4
   H2O + Three disacharide linked murein units (pentapeptide crosslinked tetrapeptide (A2pm->D-ala) tetrapeptide corsslinked tetrapeptide (A2pm->D-ala)) (middle of chain) => D-Alanine + Three disacharide linked murein units (tetrapeptide crosslinked tetrapeptide (A2pm->D-ala) & tetrapeptide corsslinked tetrapeptide (A2pm->D-ala)) (middle of chain)  (extracellular space)
   Genes: WP_062408910.1

94. Undecaprenyl-diphosphatase
   H2O + Undecaprenyl diphosphate => H+ + Phosphate + Undecaprenyl phosphate  (cytosol)
   Genes: WP_054820149.1 or WP_062411050.1

95. GDP-mannose phyrophosphatase, EC 3.6.1.21
   GDP-D-mannose + H2O => GMP + 2 H+ + D-Mannose 1-phosphate  (cytosol)

96. Mannose-1-phosphate guanylyltransferase (GDP), EC 2.7.7.22
   GDP + H+ + D-Mannose 1-phosphate => GDP-D-mannose + Phosphate  (cytosol)
   Genes: WP_062406784.1

Genes: WP_054818114.1, WP_062407797.1, WP_082660837.1, WP_082660993.1, WP_054818953.1, WP_062407911.1, WP_062406398.1, WP_054819373.1, WP_062408175.1, WP_062409138.1, WP_082660922.1, WP_062410333.1, WP_054818392.1, WP_062406767.1, WP_062410419.1, WP_054819075.1, WP_062406784.1, WP_082660908.1, WP_062408910.1, WP_062407650.1, WP_062410418.1, WP_062407648.1, WP_054817045.1, WP_062407654.1, WP_062409015.1, WP_062411090.1, WP_062407652.1, WP_062409846.1, WP_062410862.1, WP_054819255.1, WP_054818072.1, WP_054820149.1, WP_062411050.1, WP_054817093.1, WP_062409904.1, WP_062411085.1, WP_062406397.1